MapMan bin: Redox homeostasis > thiol-based redox regulation > thioredoxin activities > X-type thioredoxin
Species: Carpinus fangiana
Database: MapMan bin assignment (PLAZA 5.0)
Identifier: 10.4.3.4
Parent bin: Redox homeostasis > thiol-based redox regulation > thioredoxin activities

Genes assigned to this bin (1):
- Cfa008764
